Organism: Asparagus officinalis
Source: MapMan bin assignment (PLAZA 5.0)

Genes assigned to this bin (2):
- evm.TU.AsparagusV1_03.808.V1.1
- evm.TU.AsparagusV1_06.46.V1.1

MapMan bin: Protein modification > lipidation > glycophosphatidylinositol (GPI) anchor addition > GPI pre-assembly > mannosyltransferase-I complex > alpha-1,4-mannosyltransferase component PIG-M
Identifier: 18.3.4.1.3.1
Parent bin: Protein modification > lipidation > glycophosphatidylinositol (GPI) anchor addition > GPI pre-assembly > mannosyltransferase-I complex
